RNA processing > pre-mRNA splicing > U12-type-intron-specific minor spliceosome > U11/U12 small nuclear ribonucleoprotein particle (snRNP) > protein factor (U11/U12-20K)
Arabidopsis thaliana, MapMan bin assignment (PLAZA 5.0)

Identifier: 16.2.4.2.1
Parent bin: RNA processing > pre-mRNA splicing > U12-type-intron-specific minor spliceosome > U11/U12 small nuclear ribonucleoprotein particle (snRNP)

Genes assigned to this bin (1):
- AT5G26749 (C2H2 and C2HC zinc fingers superfamily protein)
